Cell wall organisation > sporopollenin
Trifolium pratense, MapMan bin assignment (PLAZA 5.0)

Identifier: 21.8
Parent bin: Cell wall organisation
Child terms with annotated genes: Cell wall organisation > sporopollenin > biosynthesis (9); Cell wall organisation > sporopollenin > export (2); Cell wall organisation > sporopollenin > exine wall formation (4)

Cell wall organisation > sporopollenin > biosynthesis (9):
TPR.G14732 TPR.G16674 TPR.G17166 TPR.G19352 TPR.G23693 TPR.G24125 TPR.G27957 TPR.G39076 TPR.G39242

Cell wall organisation > sporopollenin > export (2):
- TPR.G1291
- TPR.G17959

Cell wall organisation > sporopollenin > exine wall formation (4):
TPR.G26930, TPR.G5272, TPR.G6686, TPR.G9702
